A KEGG organism pathway
Organism: Providencia zhejiangensis (Prokaryotes > Bacteria > Enterobacteria > Providencia)
Derived from the reference map by orthology, which does not show that the pathway is active here.
Only part of this genome's gene assignments is listed here.

## Reaction sequence 1 (genes listed for only part of it)
Step 1: D-Glucose 1-phosphate => dTDP-glucose. dTTP + D-Glucose 1-phosphate <=> Diphosphate + dTDP-glucose (R02328, EC 2.7.7.24). Catalysed by glucose-1-phosphate thymidylyltransferase: rfbA (ACE2AM_18130).
Step 2: dTDP-glucose => dTDP-4-oxo-6-deoxy-D-glucose. dTDP-glucose <=> dTDP-4-oxo-6-deoxy-D-glucose + H2O (R06513, EC 4.2.1.46). Catalysed by dTDP-glucose 4,6-dehydratase: rffG (ACE2AM_18135).
Step 3: dTDP-4-oxo-6-deoxy-D-glucose => dTDP-4-dehydro-beta-L-rhamnose. Reaction R06514.
Step 4: dTDP-4-dehydro-beta-L-rhamnose => dTDP-L-rhamnose. Reaction R02777.

Name of this pathway: Polyketide sugar unit biosynthesis - Providencia zhejiangensis
KEGG pathway pzn00523
Class: Metabolism > Metabolism of terpenoids and polyketides
